TRNA-queuosine biosynthesis in Oleiagrimonas soli

Class: tRNA modification. Proteins placed by automatic annotation (unreviewed entries).

Member: preQ1 synthase (EC 1.7.1.13). Genes: queF (LF63_0101345, A0A099CYM1)
  7-aminomethyl-7-carbaguanine + 2 NADP(+) = 7-cyano-7-carbaguanine + 2 NADPH + 3 H(+) [RHEA:13409]
Member: tRNA-guanosine(34) preQ1 transglycosylase (EC 2.4.2.29). Genes: tgt (LF63_0104585, A0A099CYE2)
  7-aminomethyl-7-carbaguanine + guanosine(34) in tRNA = 7-aminomethyl-7-carbaguanosine(34) in tRNA + guanine [RHEA:24104]
Member: S-adenosylmethionine:tRNA ribosyltransferase-isomerase (EC 2.4.99.17). Genes: queA (LF63_0104580, A0A099D0A0)
  7-aminomethyl-7-carbaguanosine(34) in tRNA + S-adenosyl-L-methionine = epoxyqueuosine(34) in tRNA + adenine + L-methionine + 2 H(+) [RHEA:32155]
Member: epoxyqueuosine reductase (EC 1.17.99.6). Genes: queG (LF63_0105790, A0A099CVC8)
  epoxyqueuosine(34) in tRNA + AH2 = queuosine(34) in tRNA + A + H2O [RHEA:32159]
